Organism: Steroidobacter agaridevorans. Proteins placed by automatic annotation (unreviewed entries).

Sub-pathway: prephenate from chorismate
Step 1 of 1: chorismate mutase (EC 5.4.99.5); prephenate dehydratase (EC 4.2.1.51). Genes: pheA (GCM10011487_63140, A0A829YLK4)
  chorismate = prephenate [RHEA:13897]
  prephenate + H(+) = 3-phenylpyruvate + CO2 + H2O [RHEA:21648]

Not placed at a step:
Other members. Genes: GCM10011487_09870 (A0A829Y6Y9)

Pathway: prephenate biosynthesis (metabolic intermediate biosynthesis) in Steroidobacter agaridevorans.
